Organism: Hyella patelloides LEGE 07179. Proteins placed by automatic annotation (unreviewed entries).

Sub-pathway: dimethylallyl diphosphate from (2E)-4-hydroxy-3-methylbutenyl diphosphate
Step 1 of 1: 4-hydroxy-3-methylbut-2-enyl diphosphate reductase (EC 1.17.7.4). Genes: ispH (H1P_260030, A0A563VSY8)
  isopentenyl diphosphate + 2 oxidized [2Fe-2S]-[ferredoxin] + H2O = (2E)-4-hydroxy-3-methylbut-2-enyl diphosphate + 2 reduced [2Fe-2S]-[ferredoxin] + 2 H(+) [RHEA:24488]
  dimethylallyl diphosphate + 2 oxidized [2Fe-2S]-[ferredoxin] + H2O = (2E)-4-hydroxy-3-methylbut-2-enyl diphosphate + 2 reduced [2Fe-2S]-[ferredoxin] + 2 H(+) [RHEA:24825]

Pathway: dimethylallyl diphosphate biosynthesis (isoprenoid biosynthesis) in Hyella patelloides LEGE 07179.
